A KEGG organism pathway
Organism: Thermus brevis PS18
Derived from the reference map by orthology, which does not show that the pathway is active here.
Only part of this genome's gene assignments is listed here.

[Reactions]
  5-Amino-6-(1-D-ribitylamino)uracil + L-3,4-Dihydroxybutan-2-one 4-phosphate => 6,7-Dimethyl-8-(D-ribityl)lumazine. 5-Amino-6-(1-D-ribitylamino)uracil + L-3,4-Dihydroxybutan-2-one 4-phosphate <=> 6,7-Dimethyl-8-(D-ribityl)lumazine + 2 H2O + Orthophosphate (R04457, EC 2.5.1.78). Catalysed by 6,7-dimethyl-8-ribityllumazine synthase: ribH (KQ693_03405).

Name of this pathway: Riboflavin metabolism - Thermus brevis PS18
KEGG pathway tbf00740
Class: Metabolism > Metabolism of cofactors and vitamins
